Regulon: Lj3g3v2576170 targets (part 1 of 2)
Species: Lotus japonicus
Database: PlantRegMap
Method: promoter scan with the factor's binding motif, no further support

Genes with the motif in their promoter (2276):
Lj3g3v2261390, Lj0g3v0231439, Lj3g3v0309020, Lj6g3v2274920, Lj3g3v0966280, Lj1g3v4069210, Lj0g3v0136859, Lj1g3v3385870, Lj0g3v0223469, Lj5g3v0528980, Lj0g3v0172769, Lj3g3v3336170, Lj1g3v2492530, Lj4g3v0758100, Lj0g3v0003489, Lj1g3v0775760, Lj6g3v1066040, Lj4g3v0709680, Lj3g3v0424120, Lj0g3v0230219, Lj0g3v0082189, Lj0g3v0124539, Lj1g3v3847400, Lj0g3v0256799, Lj5g3v0108640,
Lj4g3v2336880, Lj1g3v0604800, Lj3g3v3654520, Lj3g3v0966300, Lj6g3v1139660, Lj0g3v0100929, Lj4g3v0644050, Lj4g3v2833050, Lj0g3v0139779, Lj2g3v0632060, Lj0g3v0192389, Lj5g3v2045080, Lj0g3v0056319, Lj0g3v0263559, Lj2g3v2902400, Lj2g3v1196630, Lj4g3v1037740, Lj0g3v0070769, Lj5g3v0106000, Lj6g3v0920670, Lj1g3v2267200, Lj0g3v0004469, Lj6g3v1600810, Lj0g3v0043529, Lj4g3v0575430,
Lj0g3v0285029, Lj0g3v0161039, Lj3g3v0489470, Lj2g3v0795770, Lj3g3v1617190, Lj1g3v2584580, Lj1g3v5060450, Lj2g3v1438410, Lj0g3v0202389, Lj0g3v0046469, Lj2g3v1670970, Lj0g3v0191829, Lj2g3v0462670, Lj2g3v2902350, Lj1g3v0244660, Lj0g3v0194719, Lj4g3v0462640, Lj0g3v0065659, Lj0g3v0169389, Lj3g3v0755120, Lj0g3v0055719, Lj5g3v0085150, Lj1g3v0874260, Lj6g3v2066940, Lj2g3v2414810,
Lj1g3v2624820, Lj2g3v0766450, Lj2g3v2266420, Lj0g3v0082909, Lj1g3v5061030, Lj3g3v0424100, Lj0g3v0137669, Lj0g3v0198989, Lj6g3v0927250, Lj0g3v0148339, Lj6g3v1138480, Lj1g3v0898870, Lj1g3v4955520, Lj2g3v1034670, Lj1g3v4578830, Lj4g3v2754280, Lj2g3v2878250, Lj3g3v2318070, Lj0g3v0137419, Lj6g3v1053480, Lj0g3v0077709, Lj0g3v0150589, Lj0g3v0004899, Lj0g3v0041139, Lj0g3v0137409,
Lj1g3v4407610, Lj0g3v0032689, Lj0g3v0198059, Lj3g3v0730250, Lj4g3v2406420, Lj3g3v1159150, Lj1g3v3064000, Lj0g3v0071469, Lj1g3v2063040, Lj3g3v0963170, Lj3g3v3700170, Lj0g3v0261469, Lj2g3v2001780, Lj2g3v0693510, Lj0g3v0172359, Lj0g3v0143259, Lj3g3v0755460, Lj6g3v0526140, Lj4g3v0149430, Lj0g3v0056929, Lj3g3v3513410, Lj0g3v0216239, Lj5g3v1014670, Lj3g3v2920970, Lj0g3v0064509,
Lj4g3v0336140, Lj0g3v0247809, Lj1g3v0524390, Lj0g3v0189559, Lj0g3v0049479, Lj2g3v0462760, Lj5g3v2045030, Lj0g3v0021569, Lj1g3v4765010, Lj3g3v3056690, Lj1g3v3381430, Lj5g3v1176790, Lj0g3v0194449, Lj0g3v0205419, Lj4g3v1936580, Lj0g3v0142419, Lj0g3v0124089, Lj0g3v0272039, Lj6g3v0959350, Lj1g3v4729160, Lj1g3v4763500, Lj6g3v0647490, Lj3g3v0463480, Lj1g3v2296360, Lj0g3v0244429,
Lj5g3v0529280, Lj6g3v1752860, Lj0g3v0213119, Lj1g3v4431070, Lj0g3v0235099, Lj0g3v0038089, Lj4g3v0332620, Lj5g3v2046120, Lj2g3v2659350, Lj1g3v4450500, Lj2g3v0895440, Lj0g3v0270709, Lj0g3v0139119, Lj1g3v3892350, Lj5g3v1208480, Lj4g3v2977950, Lj4g3v2023950, Lj0g3v0265939, Lj3g3v1113090, Lj1g3v0244670, Lj0g3v0284359, Lj2g3v1549760, Lj2g3v0723230, Lj0g3v0001539, Lj0g3v0131569,
Lj0g3v0004449, Lj6g3v0777240, Lj0g3v0198559, Lj4g3v0879180, Lj2g3v1734650, Lj0g3v0203759, Lj1g3v2063050, Lj6g3v1776640, Lj0g3v0138099, Lj0g3v0016269, Lj6g3v0315100, Lj6g3v1812050, Lj1g3v3182350, Lj4g3v0450760, Lj3g3v2575770, Lj3g3v1788810, Lj3g3v2767180, Lj1g3v4753350, Lj0g3v0084979, Lj0g3v0120189, Lj2g3v3089600, Lj2g3v1728800, Lj0g3v0254079, Lj6g3v1392490, Lj1g3v4551320,
Lj1g3v0037720, Lj0g3v0257839, Lj5g3v0296180, Lj0g3v0182059, Lj0g3v0227409, Lj1g3v0415030, Lj0g3v0162909, Lj0g3v0207149, Lj5g3v0670880, Lj5g3v1014940, Lj6g3v0433850, Lj5g3v1538660, Lj3g3v0966430, Lj4g3v1151790, Lj5g3v0713370, Lj6g3v0924580, Lj6g3v2006850, Lj4g3v1880330, Lj1g3v2938520, Lj0g3v0189519, Lj1g3v4578530, Lj2g3v0091170, Lj2g3v2794470, Lj4g3v0281130, Lj0g3v0008279,
Lj0g3v0239699, Lj0g3v0016519, Lj0g3v0243089, Lj6g3v0738960, Lj1g3v4515750, Lj5g3v0469150, Lj6g3v1948630, Lj0g3v0189839, Lj0g3v0276949, Lj2g3v0227200, Lj0g3v0219229, Lj0g3v0275299, Lj1g3v0969930, Lj4g3v1333360, Lj4g3v0037560, Lj1g3v4528460, Lj2g3v0634980, Lj3g3v2769420, Lj2g3v0855210, Lj2g3v1252540, Lj0g3v0278139, Lj1g3v0318820, Lj2g3v3373130, Lj4g3v0386220, Lj5g3v2113500,
Lj3g3v2477640, Lj0g3v0020469, Lj1g3v1991530, Lj0g3v0281709, Lj0g3v0136979, Lj6g3v1332000, Lj1g3v5062490, Lj0g3v0064469, Lj3g3v2809290, Lj2g3v2003050, Lj0g3v0267069, Lj3g3v2888570, Lj1g3v4692980, Lj0g3v0234259, Lj0g3v0132949, Lj1g3v1788280, Lj0g3v0263999, Lj0g3v0191989, Lj5g3v2298020, Lj5g3v2099630, Lj4g3v3116190, Lj5g3v1207920, Lj1g3v1813270, Lj5g3v1212600, Lj4g3v0484630,
Lj3g3v0274640, Lj1g3v4729140, Lj5g3v0713360, Lj2g3v0104920, Lj6g3v1952850, Lj0g3v0226029, Lj1g3v1183470, Lj5g3v1014640, Lj2g3v1695200, Lj5g3v1015510, Lj4g3v1037490, Lj3g3v2427540, Lj4g3v1389190, Lj4g3v1599320, Lj3g3v3765520, Lj0g3v0002509, Lj3g3v2970750, Lj0g3v0231829, Lj5g3v1427670, Lj0g3v0275449, Lj4g3v2021640, Lj0g3v0251339, Lj4g3v3002300, Lj0g3v0165729, Lj0g3v0211159,
Lj6g3v0776020, Lj0g3v0124839, Lj3g3v2995950, Lj0g3v0004459, Lj1g3v0786170, Lj3g3v0950470, Lj0g3v0084769, Lj2g3v2758910, Lj0g3v0178249, Lj0g3v0136029, Lj4g3v1440800, Lj0g3v0265929, Lj0g3v0036119, Lj3g3v3765490, Lj0g3v0131949, Lj0g3v0272359, Lj4g3v0783210, Lj3g3v0488430, Lj0g3v0172189, Lj1g3v0244400, Lj2g3v0766440, Lj1g3v0114190, Lj1g3v3317450, Lj5g3v1326740, Lj0g3v0176959,
Lj5g3v0706550, Lj1g3v1183480, Lj3g3v1831920, Lj0g3v0198269, Lj0g3v0214879, Lj0g3v0217229, Lj5g3v0963240, Lj3g3v2576580, Lj2g3v3151910, Lj1g3v0396960, Lj0g3v0178039, Lj0g3v0245639, Lj5g3v0108480, Lj1g3v2994510, Lj0g3v0092119, Lj4g3v0643700, Lj1g3v5034720, Lj6g3v0000070, Lj0g3v0253859, Lj0g3v0285599, Lj1g3v1810120, Lj3g3v1728990, Lj2g3v3341860, Lj1g3v0811900, Lj3g3v1062580,
Lj0g3v0004089, Lj0g3v0215519, Lj1g3v3834340, Lj0g3v0198909, Lj0g3v0015439, Lj5g3v1004390, Lj0g3v0106289, Lj4g3v2917670, Lj2g3v0360210, Lj2g3v1835060, Lj0g3v0177089, Lj3g3v2027400, Lj1g3v2559470, Lj6g3v1465030, Lj5g3v1003580, Lj0g3v0279479, Lj0g3v0113699, Lj4g3v1314860, Lj0g3v0184479, Lj0g3v0189569, Lj2g3v1242280, Lj0g3v0196539, Lj6g3v1880320, Lj5g3v0615650, Lj1g3v0415820,
Lj0g3v0252269, Lj1g3v1386890, Lj0g3v0189539, Lj6g3v1053490, Lj0g3v0007319, Lj2g3v1196600, Lj4g3v0512340, Lj0g3v0108089, Lj0g3v0211589, Lj0g3v0276939, Lj4g3v2139200, Lj5g3v1176690, Lj2g3v2293740, Lj2g3v1172620, Lj0g3v0231759, Lj0g3v0105119, Lj4g3v2628820, Lj0g3v0276359, Lj2g3v0632200, Lj5g3v0804090, Lj5g3v2288640, Lj1g3v1842270, Lj1g3v0579430, Lj0g3v0142999, Lj4g3v2963570,
Lj1g3v1147520, Lj4g3v1202180, Lj5g3v1602430, Lj5g3v0975690, Lj0g3v0048979, Lj1g3v0244380, Lj2g3v0000290, Lj2g3v3318820, Lj2g3v0632670, Lj0g3v0244739, Lj0g3v0094279, Lj5g3v0963150, Lj2g3v0360220, Lj2g3v2672890, Lj2g3v2828830, Lj0g3v0124189, Lj4g3v1968810, Lj0g3v0244529, Lj0g3v0196099, Lj3g3v0668940, Lj0g3v0008259, Lj2g3v1828700, Lj0g3v0224529, Lj2g3v3314560, Lj0g3v0174519,
Lj2g3v1436900, Lj1g3v4647630, Lj0g3v0075109, Lj0g3v0113509, Lj4g3v2191460, Lj0g3v0033519, Lj1g3v1316990, Lj0g3v0182269, Lj0g3v0026829, Lj3g3v0424070, Lj1g3v1486310, Lj6g3v0920630, Lj0g3v0022499, Lj1g3v5062670, Lj2g3v1647700, Lj1g3v0244700, Lj0g3v0059849, Lj2g3v0044880, Lj0g3v0156599, Lj2g3v3372960, Lj0g3v0045089, Lj5g3v1017030, Lj0g3v0014259, Lj2g3v2061260, Lj1g3v4159140,
Lj1g3v4288750, Lj5g3v1073660, Lj1g3v3328960, Lj0g3v0288129, Lj4g3v0987820, Lj2g3v1549730, Lj3g3v3360860, Lj6g3v1249670, Lj0g3v0069719, Lj6g3v0857850, Lj0g3v0124799, Lj4g3v2121690, Lj4g3v0073530, Lj3g3v0966010, Lj6g3v0960480, Lj5g3v1602280, Lj5g3v0855760, Lj0g3v0183809, Lj6g3v1752870, Lj6g3v0405290, Lj0g3v0088389, Lj1g3v4551290, Lj0g3v0125079, Lj0g3v0084419, Lj0g3v0190249,
Lj0g3v0014479, Lj0g3v0266769, Lj3g3v2576590, Lj0g3v0258329, Lj5g3v0296100, Lj4g3v2975830, Lj5g3v1426470, Lj0g3v0049429, Lj4g3v0986760, Lj5g3v0659770, Lj0g3v0235219, Lj0g3v0114729, Lj0g3v0063969, Lj0g3v0126309, Lj0g3v0094239, Lj2g3v1469810, Lj4g3v0462510, Lj5g3v1598500, Lj0g3v0045099, Lj4g3v1154350, Lj0g3v0020249, Lj0g3v0277389, Lj4g3v1635300, Lj5g3v0404900, Lj1g3v2938370,
Lj1g3v1527560, Lj0g3v0097399, Lj0g3v0266689, Lj0g3v0057809, Lj0g3v0100939, Lj0g3v0141029, Lj5g3v0526560, Lj0g3v0178369, Lj0g3v0076699, Lj4g3v1062220, Lj6g3v1653290, Lj6g3v1692520, Lj6g3v0927680, Lj3g3v2038860, Lj6g3v0521680, Lj0g3v0196389, Lj0g3v0022379, Lj3g3v0381740, Lj0g3v0165759, Lj0g3v0258689, Lj3g3v0948920, Lj5g3v1004080, Lj3g3v3752180, Lj1g3v2313050, Lj2g3v2351530,
Lj5g3v0255530, Lj0g3v0151559, Lj6g3v1077500, Lj5g3v0975630, Lj1g3v0318780, Lj6g3v1432260, Lj0g3v0115099, Lj6g3v0927020, Lj1g3v3268780, Lj2g3v0167160, Lj0g3v0189779, Lj1g3v3358730, Lj0g3v0263809, Lj0g3v0247709, Lj2g3v0813090, Lj0g3v0195759, Lj0g3v0273459, Lj3g3v3236680, Lj1g3v1183580, Lj2g3v1196710, Lj0g3v0079019, Lj2g3v1647710, Lj1g3v4446650, Lj0g3v0256359, Lj1g3v1991570,
Lj2g3v2843130, Lj0g3v0032139, Lj0g3v0265589, Lj0g3v0166029, Lj0g3v0181679, Lj0g3v0263109, Lj1g3v4691500, Lj0g3v0037069, Lj4g3v0633460, Lj0g3v0252349, Lj0g3v0060589, Lj1g3v0264360, Lj0g3v0234009.2, Lj0g3v0235359, Lj0g3v0120949, Lj3g3v3349720, Lj0g3v0020139, Lj0g3v0095559, Lj2g3v2316290, Lj4g3v2121700, Lj4g3v0770910, Lj0g3v0046729, Lj3g3v0065550, Lj4g3v1330360, Lj0g3v0017439,
Lj0g3v0269779, Lj4g3v2742780, Lj1g3v3902490, Lj2g3v0621510, Lj0g3v0141019, Lj0g3v0124579, Lj5g3v0866950, Lj3g3v1953300, Lj0g3v0035919, Lj5g3v1117170, Lj0g3v0058499, Lj3g3v0420630, Lj4g3v0793310, Lj2g3v1168840, Lj4g3v0353460, Lj5g3v2262800, Lj0g3v0278669, Lj0g3v0286959, Lj0g3v0125289, Lj5g3v1415260, Lj0g3v0026869, Lj5g3v0218110, Lj0g3v0162229, Lj0g3v0205829, Lj0g3v0060029,
Lj5g3v1360480, Lj6g3v0484060, Lj0g3v0235149, Lj0g3v0274539, Lj0g3v0254939, Lj3g3v1011100, Lj0g3v0014379, Lj4g3v2093720, Lj0g3v0189849, Lj4g3v2226730, Lj2g3v2087920, Lj0g3v0129769, Lj2g3v1436890, Lj5g3v2045020, Lj3g3v0382770, Lj1g3v4692820, Lj0g3v0034849, Lj0g3v0241069, Lj0g3v0202609, Lj0g3v0148169, Lj0g3v0146459, Lj3g3v1061290, Lj4g3v2406440, Lj0g3v0011499, Lj3g3v2987120,
Lj3g3v2341000, Lj2g3v1106450, Lj6g3v1693490, Lj0g3v0088819, Lj4g3v0486190, Lj6g3v1078220, Lj1g3v5036120, Lj5g3v1533380, Lj0g3v0086159, Lj2g3v1828590, Lj0g3v0023269, Lj1g3v4694360, Lj4g3v2023930, Lj0g3v0134819, Lj0g3v0275089, Lj0g3v0132919, Lj0g3v0203429, Lj0g3v0267259, Lj1g3v4955250, Lj0g3v0118269, Lj6g3v2006240, Lj1g3v4107060, Lj0g3v0255449, Lj6g3v1931780, Lj3g3v0002220,
Lj0g3v0225479, Lj0g3v0124529, Lj2g3v3362940, Lj0g3v0048939, Lj1g3v1548810, Lj0g3v0010089, Lj5g3v0963210, Lj5g3v1176780, Lj1g3v3750620, Lj1g3v3329630, Lj4g3v3061530, Lj0g3v0202089, Lj1g3v0526490, Lj6g3v0180310, Lj1g3v2512630, Lj5g3v0962820, Lj3g3v0824680, Lj2g3v2223010, Lj3g3v0937680, Lj0g3v0079999, Lj0g3v0200129, Lj0g3v0206659, Lj0g3v0098139, Lj6g3v0575010, Lj0g3v0003419,
Lj0g3v0184059, Lj0g3v0229499, Lj1g3v0465570, Lj0g3v0207519, Lj5g3v1359450, Lj3g3v0755110, Lj1g3v1810110, Lj3g3v3363510, Lj5g3v2297760, Lj0g3v0279039, Lj6g3v1463950, Lj0g3v0111439, Lj4g3v0485950, Lj0g3v0059319, Lj0g3v0062779, Lj0g3v0010219, Lj2g3v3109540, Lj6g3v0936930, Lj1g3v1527370, Lj5g3v0841190, Lj3g3v2577180, Lj0g3v0077849, Lj4g3v1200870, Lj0g3v0042039, Lj1g3v2809240,
Lj4g3v1199760, Lj0g3v0189949, Lj0g3v0041189, Lj0g3v0209789, Lj0g3v0033769, Lj0g3v0034389, Lj3g3v0755060, Lj4g3v2172510, Lj0g3v0104799, Lj2g3v1378760, Lj0g3v0091859, Lj2g3v2540760, Lj0g3v0153249, Lj3g3v0428410, Lj2g3v0661380, Lj1g3v4081810, Lj5g3v1849440, Lj0g3v0041289, Lj0g3v0054489, Lj5g3v1700490, Lj4g3v0189770, Lj0g3v0043349, Lj1g3v4728940, Lj1g3v0084930, Lj0g3v0065279,
Lj1g3v3404510, Lj0g3v0188039, Lj6g3v0108680, Lj3g3v2887120, Lj5g3v0586570, Lj0g3v0061979, Lj6g3v2081350, Lj6g3v1331890, Lj2g3v0571560, Lj2g3v1877710, Lj0g3v0150299, Lj0g3v0241559, Lj0g3v0102319, Lj0g3v0238059, Lj0g3v0229479, Lj2g3v1337670, Lj6g3v0647530, Lj0g3v0139929, Lj6g3v0184210, Lj0g3v0101399, Lj0g3v0054619, Lj0g3v0158809, Lj5g3v1062520, Lj3g3v0139540, Lj1g3v0213230,
Lj0g3v0109549, Lj6g3v0927420, Lj0g3v0203519, Lj0g3v0228879, Lj3g3v1380490, Lj0g3v0081439, Lj3g3v1716760, Lj2g3v0227020, Lj1g3v0984310, Lj2g3v1252810, Lj5g3v2298010, Lj0g3v0037939, Lj3g3v3558200, Lj2g3v3164060, Lj0g3v0003509, Lj0g3v0271769, Lj2g3v3338880, Lj0g3v0209659, Lj6g3v1984420, Lj0g3v0192059, Lj2g3v0581810, Lj0g3v0096649, Lj2g3v0167110, Lj0g3v0048289, Lj2g3v0621490,
Lj5g3v1207870, Lj0g3v0102099, Lj6g3v1078540, Lj0g3v0176929, Lj4g3v0485920, Lj5g3v0962810, Lj0g3v0190759, Lj0g3v0124859, Lj6g3v2017350, Lj0g3v0088279, Lj0g3v0190649, Lj4g3v0336760, Lj4g3v1983460, Lj0g3v0046819, Lj1g3v4615510, Lj0g3v0230499, Lj0g3v0250329, Lj4g3v0340640, Lj0g3v0157829, Lj5g3v2045810, Lj1g3v1222440, Lj2g3v0704970, Lj3g3v0338920, Lj4g3v1259110, Lj0g3v0123699,
Lj5g3v0123220, Lj0g3v0250279, Lj0g3v0250839, Lj3g3v1770840, Lj4g3v1037680, Lj4g3v1685390, Lj0g3v0153189, Lj1g3v4154920, Lj1g3v1183530, Lj2g3v0932870, Lj3g3v3639650, Lj2g3v0635200, Lj0g3v0226919, Lj5g3v2029680, Lj0g3v0174939, Lj4g3v2080400, Lj0g3v0236549, Lj0g3v0146469, Lj3g3v2118220, Lj0g3v0090979, Lj2g3v0360230, Lj1g3v0477790, Lj3g3v0338910, Lj6g3v0727850, Lj1g3v3975530,
Lj0g3v0058029, Lj1g3v3918170, Lj0g3v0254129, Lj3g3v1820810, Lj3g3v1876230, Lj4g3v2716990, Lj3g3v3213270, Lj2g3v1438420, Lj3g3v0821510, Lj5g3v0900790, Lj6g3v0463410, Lj2g3v1522960, Lj0g3v0155229, Lj5g3v0975770, Lj4g3v2717160, Lj6g3v0609530, Lj0g3v0095329, Lj2g3v1438440, Lj3g3v3338230, Lj0g3v0021559, Lj0g3v0250389, Lj3g3v0948930, Lj0g3v0236489, Lj0g3v0002169, Lj4g3v2139960,
Lj4g3v2214830, Lj3g3v0966520, Lj1g3v4865390, Lj0g3v0186139, Lj6g3v1709480, Lj1g3v1686640, Lj1g3v3217960, Lj1g3v4578430, Lj5g3v1097080, Lj3g3v1403950, Lj3g3v3188500, Lj2g3v0798850, Lj4g3v0450150, Lj2g3v1155220, Lj0g3v0278659, Lj0g3v0248779, Lj2g3v2902420, Lj3g3v2085910, Lj3g3v1663490, Lj4g3v2215240, Lj5g3v0868240, Lj0g3v0137399, Lj6g3v1753150, Lj0g3v0166039, Lj0g3v0227919,
Lj6g3v1573470, Lj3g3v2441820, Lj4g3v2846270, Lj2g3v2183140, Lj2g3v1368180, Lj0g3v0034909, Lj5g3v0540070, Lj0g3v0014489, Lj5g3v1207940, Lj0g3v0112919, Lj6g3v1825280, Lj4g3v1983400, Lj0g3v0012359, Lj0g3v0186659, Lj6g3v2192220, Lj1g3v2808000, Lj6g3v0484070, Lj3g3v3640260, Lj0g3v0150309, Lj6g3v1752950, Lj0g3v0281249, Lj3g3v1011140, Lj3g3v2691700, Lj0g3v0177149, Lj3g3v3237900,
Lj1g3v0948780, Lj0g3v0177279, Lj5g3v1497960, Lj6g3v2218360, Lj1g3v3342750, Lj2g3v1034360, Lj0g3v0250659, Lj5g3v1873040, Lj1g3v1548820, Lj3g3v2453350, Lj0g3v0007149, Lj6g3v0227460, Lj1g3v0448980, Lj0g3v0197489, Lj0g3v0035929, Lj3g3v3701220, Lj3g3v3235400, Lj0g3v0202599, Lj1g3v2994490, Lj1g3v3642110, Lj0g3v0125159, Lj1g3v0112990, Lj0g3v0038209, Lj0g3v0208719, Lj0g3v0076679,
Lj1g3v1686660, Lj3g3v1642280, Lj0g3v0039109, Lj0g3v0191409, Lj0g3v0104719, Lj5g3v1999030, Lj1g3v4450540, Lj0g3v0046979, Lj4g3v0972350, Lj4g3v1746250, Lj0g3v0096069, Lj1g3v0411400, Lj5g3v0856890, Lj3g3v2807890, Lj2g3v3413340, Lj5g3v1207860, Lj1g3v3835750, Lj1g3v1091370, Lj1g3v1991560, Lj3g3v3386730, Lj0g3v0097129, Lj3g3v0950090, Lj3g3v2043280, Lj0g3v0054429, Lj3g3v2576450,
Lj0g3v0097289, Lj3g3v3213310, Lj1g3v2315270, Lj1g3v4831750, Lj5g3v0855750, Lj5g3v0780690, Lj6g3v1392500, Lj4g3v2731660, Lj6g3v1915620, Lj4g3v0633480, Lj2g3v1659270, Lj2g3v0636300, Lj5g3v0875430, Lj2g3v0635400, Lj1g3v2580860, Lj0g3v0231749, Lj0g3v0285339, Lj3g3v1933100, Lj0g3v0284719, Lj0g3v0218119, Lj4g3v0877630, Lj2g3v0636360, Lj0g3v0231459, Lj5g3v0290720, Lj2g3v2647240,
Lj0g3v0124489, Lj2g3v3059660, Lj0g3v0154689, Lj1g3v3554780, Lj0g3v0128079, Lj3g3v3374650, Lj1g3v4752990, Lj1g3v4012840, Lj1g3v0984140, Lj4g3v3014760, Lj1g3v4668060, Lj0g3v0265919, Lj1g3v0395750, Lj0g3v0264439, Lj0g3v0243679, Lj0g3v0250849, Lj6g3v0925850, Lj0g3v0034719, Lj2g3v3341850, Lj1g3v4763940, Lj2g3v0392940, Lj3g3v1652390, Lj5g3v1427910, Lj2g3v0533640, Lj5g3v0422420,
Lj0g3v0218379, Lj0g3v0246799, Lj0g3v0190009, Lj1g3v0785840, Lj5g3v0670490, Lj5g3v1811240, Lj0g3v0180139, Lj4g3v1330810, Lj0g3v0138489, Lj1g3v0318540, Lj2g3v0593010, Lj3g3v1407490, Lj3g3v2995660, Lj0g3v0214609, Lj2g3v3224530, Lj4g3v1217170, Lj2g3v3188380, Lj0g3v0063939, Lj0g3v0163769, Lj6g3v1187550, Lj0g3v0229799, Lj1g3v3891820, Lj6g3v0776060, Lj0g3v0176919, Lj4g3v1330020,
Lj1g3v2559460, Lj2g3v1988590, Lj3g3v1993760, Lj5g3v2110900, Lj0g3v0080509, Lj5g3v1050290, Lj0g3v0231629, Lj3g3v1663560, Lj2g3v3339190, Lj5g3v0975620, Lj1g3v4287690, Lj1g3v3358840, Lj1g3v0450200, Lj1g3v3646460, Lj2g3v0044820, Lj0g3v0238319, Lj1g3v4615480, Lj0g3v0153999, Lj0g3v0105129, Lj4g3v3060470, Lj1g3v2195310, Lj0g3v0173319, Lj0g3v0216859, Lj0g3v0020239, Lj1g3v1744600,
Lj6g3v0727890, Lj4g3v2325780, Lj1g3v4482320, Lj6g3v1187540, Lj2g3v0523390, Lj0g3v0146409, Lj2g3v1014430, Lj2g3v3163960, Lj0g3v0195439, Lj0g3v0139969, Lj2g3v1757220, Lj2g3v0911750, Lj3g3v0730270, Lj1g3v0411390, Lj1g3v1316880, Lj4g3v0446720, Lj4g3v1880400, Lj4g3v2605860, Lj3g3v2693410, Lj0g3v0261349, Lj1g3v4081820, Lj0g3v0002129, Lj3g3v0290260, Lj0g3v0090149, Lj2g3v0414120,
Lj1g3v0514180, Lj4g3v2215440, Lj0g3v0267079, Lj0g3v0148029, Lj0g3v0083819, Lj1g3v3089440, Lj1g3v4862660, Lj4g3v1440810, Lj4g3v1936550, Lj1g3v0037740, Lj4g3v2617140, Lj1g3v1787780, Lj1g3v3834330, Lj0g3v0242049, Lj0g3v0231589, Lj2g3v0091180, Lj4g3v2020390, Lj0g3v0012709, Lj4g3v2728250, Lj4g3v0879150, Lj0g3v0137059, Lj4g3v1634180, Lj0g3v0115449, Lj1g3v0984130, Lj5g3v1496720,
Lj1g3v4317660, Lj1g3v2294850, Lj5g3v2013590, Lj0g3v0189429, Lj2g3v0636070, Lj3g3v1473590, Lj0g3v0016539, Lj2g3v3319060, Lj3g3v0934460, Lj0g3v0070859, Lj0g3v0284789, Lj4g3v2731620, Lj0g3v0000229, Lj3g3v0488370, Lj1g3v4420040, Lj2g3v1022990, Lj0g3v0148969, Lj0g3v0081449, Lj2g3v1349510, Lj0g3v0256779, Lj0g3v0023259, Lj4g3v0630870, Lj3g3v1295870, Lj6g3v0575000, Lj4g3v0619920,
Lj0g3v0231159, Lj5g3v2297870, Lj1g3v0982050, Lj2g3v3318870, Lj1g3v0411410, Lj0g3v0200319, Lj1g3v4753330, Lj0g3v0153869, Lj2g3v0533580, Lj0g3v0016549, Lj4g3v1262380, Lj6g3v1175120, Lj5g3v1015790, Lj6g3v1077140, Lj4g3v2820010, Lj0g3v0280719, Lj4g3v1062210, Lj0g3v0272239, Lj3g3v1772910, Lj0g3v0117669, Lj0g3v0064529, Lj0g3v0061619, Lj0g3v0061019, Lj0g3v0010969, Lj6g3v2271020
